Fatty acid biosynthesis in Cocleimonas flava

Class: Lipid metabolism. Proteins placed by automatic annotation (unreviewed entries).

Member: enoyl-[acyl-carrier-protein] reductase (NADH) (EC 1.3.1.9). Genes: EV695_3307 (A0A4R1EUF9), EV695_2139 (A0A4R1F0B1)
  a 2,3-saturated acyl-[ACP] + NAD(+) = a (2E)-enoyl-[ACP] + NADH + H(+) [RHEA:10240]
Member: beta-ketoacyl-[acyl-carrier-protein] synthase III (EC 2.3.1.180). Genes: fabH (EV695_3081, A0A4V2P8C0)
  malonyl-[ACP] + acetyl-CoA + H(+) = 3-oxobutanoyl-[ACP] + CO2 + CoA [RHEA:12080]
Member: 3-hydroxyacyl-[acyl-carrier-protein] dehydratase (EC 4.2.1.59); trans-2-decenoyl-[acyl-carrier-protein] isomerase (EC 5.3.3.14). Genes: fabA (EV695_3542, A0A4R1ENI2)
  a (3R)-hydroxyacyl-[ACP] = a (2E)-enoyl-[ACP] + H2O [RHEA:13097]
  (3R)-hydroxydecanoyl-[ACP] = (2E)-decenoyl-[ACP] + H2O [RHEA:41860]
  (2E)-decenoyl-[ACP] = (3Z)-decenoyl-[ACP] [RHEA:23568]
Member: 3-oxoacyl-[acyl-carrier-protein] reductase (EC 1.1.1.100). Genes: EV695_1362 (A0A4R1F2X1)
  a (3R)-hydroxyacyl-[ACP] + NADP(+) = a 3-oxoacyl-[ACP] + NADPH + H(+) [RHEA:17397]
Member: beta-ketoacyl-[acyl-carrier-protein] synthase I (EC 2.3.1.41); beta-ketoacyl-[acyl-carrier-protein] synthase II (EC 2.3.1.179). Genes: EV695_1360 (A0A4R1F2U5)
  a fatty acyl-[ACP] + malonyl-[ACP] + H(+) = a 3-oxoacyl-[ACP] + holo-[ACP] + CO2 [RHEA:22836]
  (9Z)-hexadecenoyl-[ACP] + malonyl-[ACP] + H(+) = 3-oxo-(11Z)-octadecenoyl-[ACP] + holo-[ACP] + CO2 [RHEA:55040]
Other members. Genes: EV695_2978 (A0A4R1EUS2), EV695_2664 (A0A4R1EXI1), EV695_3608 (A0A4R1EXY9), EV695_2862 (A0A4R1EYC1), acpP (EV695_1361, A0A4R1EZE4)
